Pathway: Sulfur relay system - Pseudoalteromonas issachenkonii
KEGG pathway pia04122
Organism: Pseudoalteromonas issachenkonii (Prokaryotes > Bacteria > other Gammaproteobacteria > Pseudoalteromonas)
Genes are placed on KEGG's reference pathway by orthology. The organism may not use every step.
Only part of this genome's gene assignments is listed here.
Class: Genetic Information Processing > Folding, sorting and degradation

[Genes]
* PI2015_0008: sulfurtransferase [K04085; EC 2.8.1.-]
* PI2015_1602: TusC [K07236]
